One subsystem of Gut microbiome atlas model msp_0911, a genome-scale metabolic model of unclassified Clostridiales 4 (metagenomic species pangenome msp_0911): 9 reactions.
The model file names no subsystems; reactions are grouped by the subsystem or pathway that their identifiers have in BiGG, VMH, KEGG or MetaCyc, so a group may be only a fragment of its pathway.

1. 5'-deoxy-5-fluorocytidine aminohydrolase, EC 3.5.4.5
   NH3 + Doxifluridine => H2O + H+ + 5'-Deoxy-5-fluorocytidine  (cytosol)

2. 5-fluorouridine monophosphate:diphosphate, EC 2.4.2.10
   PRPP + 5-FU => PPi + 5-Fluorouridine monophosphate  (cytosol)

3. ATP:5-fluorouridine 5'-phosphotransferase, EC 2.7.1.48
   ATP + 5-Fluorouridine <=> ADP + 5-Fluorouridine monophosphate  (cytosol)

4. 6-thioinosine 5'-monophosphate:diphosphate, EC 2.4.2.8
   PRPP + Mercaptopurine <=> PPi + 6-Thioinosine 5'-monophosphate  (cytosol)

5. 6-thioinosine 5'-monophosphate:NAD+ oxidoreductase, EC 1.1.1.205
   H2O + NAD + 6-Thioinosine 5'-monophosphate <=> NADH + H+ + 6-Thioxanthine 5'-monophosphate  (cytosol)

6. 6-methylthiopurine 5'-monophosphate ribonucleotide:diphosphate, EC 2.4.2.8
   PRPP + 6-Methylmercaptopurine => PPi + 6-Methylthioinosine-5'-monophosphate  (cytosol)

7. 6-thioguanosine monophosphate:diphosphate, EC 2.4.2.8
   PRPP + Thioguanine <=> PPi + 6-Thioguanosine monophosphate  (cytosol)

8. 6-thioxanthine 5'-monophosphate:L-glutamine amido-ligase, EC 6.3.5.2
   PPi + AMP + L-Glutamate + H+ + 6-Thioguanosine monophosphate => H2O + ATP + L-Glutamine + 6-Thioxanthine 5'-monophosphate  (cytosol)

9. SN38 glucuronide glucuronosohydrolase, EC 3.2.1.31
   H2O + SN-38G => Glucuronate + SN-38  (cytosol)

Subsystem: Drug metabolism - other enzymes